MapMan bin: Protein biosynthesis > ribosome biogenesis > small ribosomal subunit (SSU) > SSU proteome > component uS17
Species: Oryza sativa Japonica Group
Database: MapMan bin assignment (MapMan store resource 541)
Identifier: 17.1.3.1.21
Parent bin: Protein biosynthesis > ribosome biogenesis > small ribosomal subunit (SSU) > SSU proteome

Genes assigned to this bin (3):
- LOC4336317 (40S ribosomal protein S11)
- LOC4336976 (small ribosomal subunit protein uS17)
- LOC4344935 (small ribosomal subunit protein uS17)
